# Prolactin signaling pathway - Mustela nigripes (black-footed ferret)
KEGG pathway mnp04917
Organism: Mustela nigripes (black-footed ferret) (Eukaryotes > Animals > Mammals > Carnivora)
The steps and any description are KEGG's general ones. This genome's genes are matched to them by orthology.
Class: Organismal Systems > Endocrine system

[Interactions and regulation (reference wiring, genes placed by orthology)]
- PRL activates PRLR.
- PRLR activates JAK2.
- JAK2 activates SHC1 group (SHC1, SHC2, SHC3, SHC4).
- SHC1 group activates SRC and GRB2.
- SRC activates PIK3CD group (PIK3CD, PIK3CB, PIK3CA, PIK3R3, PIK3R2, PIK3R1).
- PIK3CD group activates Phosphatidylinositol-3,4,5-trisphosphate.
- Phosphatidylinositol-3,4,5-trisphosphate activates AKT1/AKT2/AKT3.
- AKT1/AKT2/AKT3 inhibits FOXO3 by phosphorylation.
- FOXO3 induces expression of GALT.
- GRB2 activates SOS2/SOS1.
- SOS2/SOS1 activates HRAS group (HRAS, KRAS, NRAS, 132027717 [HRAS], 132002077 [NRAS]).
- HRAS group activates RAF1 and MAPK10/MAPK8/MAPK9.
- MAPK10/MAPK8/MAPK9 activates MAPK14 group (MAPK14, MAPK13, MAPK11, MAPK12).
- MAPK14 group activates MAPK1/MAPK3/132008541 [ERK].
- MAPK1/MAPK3/132008541 [ERK] indirectly activates FOS.
- FOS induces expression of CCND1.
- RAF1 activates MAP2K1/MAP2K2 by phosphorylation.
- RAF1 activates PIK3CD group.
- RAF1 activates Phosphatidylinositol-3,4,5-trisphosphate.
- AKT1/AKT2/AKT3 inhibits GSK3B by phosphorylation.
- GSK3B inhibits CCND1 by phosphorylation.
- MAP2K1/MAP2K2 activates MAPK1/MAPK3/132008541 [ERK] by phosphorylation.
- JAK2 activates STAT1 group (STAT1, STAT3, STAT5A, 132004115 [STAT5B]).
- STAT1 group induces expression of CCND1, CISH, TNFSF11, 132016360 [WAP], ELF5, CSN2, LHCGR, ESR1/ESR2, IRF1, TH, PRLR, SLC2A2, GCK, CCND2 and INS.
- CISH inhibits PRLR.
- SOCS1 group (SOCS1, SOCS2, SOCS3, SOCS4, SOCS5, SOCS7, SOCS6) inhibits JAK2 and STAT1 group.
- TNFSF11 activates TNFRSF11A.
- TNFRSF11A indirectly activates NFKB1/RELA.
- NFKB1/RELA induces expression of CCND1.
- CGA/LHB activates LHCGR.
- LHCGR indirectly activates 132015377 [CYP17A].

[Genes]
- TH (132016827): tyrosine 3-monooxygenase [K00501; EC 1.14.16.2]
- 132015377: steroid 17-alpha-hydroxylase/17,20 lyase [K00512; EC 1.14.14.19, 1.14.14.32]
- PIK3CD (132001008): phosphatidylinositol 4,5-bisphosphate 3-kinase catalytic subunit delta isoform isoform X1 [K00922; EC 2.7.1.153]
- PIK3CB (132010495): LOW QUALITY PROTEIN: phosphatidylinositol 4,5-bisphosphate 3-kinase catalytic subunit beta isoform [K00922; EC 2.7.1.153]
- PIK3CA (132012033): phosphatidylinositol 4,5-bisphosphate 3-kinase catalytic subunit alpha isoform [K00922; EC 2.7.1.153]
- GALT (132025096): galactose-1-phosphate uridylyltransferase isoform X1 [K00965; EC 2.7.7.12]
- NFKB1 (132001757): nuclear factor NF-kappa-B p105 subunit isoform X1 [K02580]
- PIK3R3 (132000809): phosphatidylinositol 3-kinase regulatory subunit gamma isoform X1 [K02649]
- PIK3R2 (132011173): phosphatidylinositol 3-kinase regulatory subunit beta [K02649]
- PIK3R1 (132028693): phosphatidylinositol 3-kinase regulatory subunit alpha isoform X1 [K02649]
- HRAS (132016391): GTPase HRas isoform X1 [K02833]
- 132027717: LOW QUALITY PROTEIN: ras protein let-60-like [K02833]
- GSK3B (132012195): glycogen synthase kinase-3 beta isoform X1 [K03083; EC 2.7.11.26]
- SOS2 (131999927): son of sevenless homolog 2 isoform X1 [K03099]
- SOS1 (132021307): son of sevenless homolog 1 isoform X1 [K03099]
- LHCGR (132022569): lutropin-choriogonadotropic hormone receptor [K04248]
- GRB2 (132003151): growth factor receptor-bound protein 2 [K04364]
- RAF1 (132011570): RAF proto-oncogene serine/threonine-protein kinase isoform X1 [K04366; EC 2.7.11.1]
- MAP2K1 (131999543): dual specificity mitogen-activated protein kinase kinase 1 [K04368; EC 2.7.12.2]
- MAP2K2 (132010799): dual specificity mitogen-activated protein kinase kinase 2 isoform X1 [K04369; EC 2.7.12.2]
- 132008541: mitogen-activated protein kinase 1-like [K04371; EC 2.7.11.24]
- MAPK1 (132023779): mitogen-activated protein kinase 1 [K04371; EC 2.7.11.24]
- MAPK3 (132026755): mitogen-activated protein kinase 3 [K04371; EC 2.7.11.24]
- FOS (132000157): protein c-Fos [K04379]
- MAPK10 (132001060): mitogen-activated protein kinase 10 isoform X1 [K04440; EC 2.7.11.24]
- MAPK8 (132016577): mitogen-activated protein kinase 8 isoform X1 [K04440; EC 2.7.11.24]
- MAPK9 (132027429): mitogen-activated protein kinase 9 isoform X1 [K04440; EC 2.7.11.24]
- MAPK14 (132017920): mitogen-activated protein kinase 14 isoform X1 [K04441; EC 2.7.11.24]
- MAPK13 (132017921): mitogen-activated protein kinase 13 isoform X1 [K04441; EC 2.7.11.24]
- MAPK11 (132019083): mitogen-activated protein kinase 11 [K04441; EC 2.7.11.24]
- MAPK12 (132019085): mitogen-activated protein kinase 12 isoform X1 [K04441; EC 2.7.11.24]
- JAK2 (132024863): tyrosine-protein kinase JAK2 [K04447; EC 2.7.10.2]
- AKT1 (132000311): RAC-alpha serine/threonine-protein kinase [K04456; EC 2.7.11.1]
- AKT2 (132005674): RAC-beta serine/threonine-protein kinase isoform X1 [K04456; EC 2.7.11.1]
- AKT3 (132025379): RAC-gamma serine/threonine-protein kinase [K04456; EC 2.7.11.1]
- CCND1 (132017399): G1/S-specific cyclin-D1 isoform X1 [K04503]
- INS (132016807): insulin isoform X1 [K04526]
- STAT3 (132004114): signal transducer and activator of transcription 3 [K04692]
- SOCS1 (132026900): suppressor of cytokine signaling 1 [K04694]
- SOCS2 (132019361): suppressor of cytokine signaling 2 isoform X1 [K04695]
- SOCS3 (132003545): suppressor of cytokine signaling 3 [K04696]
- SOCS4 (131999965): suppressor of cytokine signaling 4 [K04697]
- SOCS5 (132021609): suppressor of cytokine signaling 5 [K04698]
- SOCS7 (132004396): suppressor of cytokine signaling 7 isoform X1 [K04699]
- SOCS6 (132023680): suppressor of cytokine signaling 6 [K04699]
- CISH (132011366): cytokine-inducible SH2-containing protein [K04701]
- RELA (132018657): transcription factor p65 [K04735]
- PRLR (132028242): prolactin receptor [K05081]
- TNFRSF11A (132023664): tumor necrosis factor receptor superfamily member 11A isoform X1 [K05147]
- PRL (132017641): prolactin isoform X1 [K05439]
- TNFSF11 (132002474): tumor necrosis factor ligand superfamily member 11 [K05473]
- SRC (132021907): proto-oncogene tyrosine-protein kinase Src isoform X1 [K05704; EC 2.7.10.2]
- SHC1 (132025921): SHC-transforming protein 1 isoform X1 [K06279]
- SLC2A2 (132012050): MFS transporter, SP family, solute carrier family 2 (facilitated glucose transporter), member 2 [K07593]
- KRAS (132019561): GTPase KRas isoform X1 [K07827]
- NRAS (132001334): GTPase NRas [K07828]
- 132002077: LOW QUALITY PROTEIN: GTPase NRas-like [K07828]
- LHB (132005873): lutropin subunit beta [K08521]
- CGA (132017446): glycoprotein hormones alpha chain [K08522]
- ESR1 (132018399): estrogen receptor [K08550]
- ESR2 (132000023): estrogen receptor beta [K08551]
- FOXO3 (132018343): LOW QUALITY PROTEIN: forkhead box protein O3 [K09408]
- IRF1 (132028500): interferon regulatory factor 1 [K09444]
- CCND2 (132019951): G1/S-specific cyclin-D2 [K10151]
- STAT1 (132013398): signal transducer and activator of transcription 1-alpha/beta [K11220]
- STAT5A (132004048): signal transducer and activator of transcription 5A isoform X1 [K11223]
- 132004115: signal transducer and activator of transcription 5B-like [K11224]
- GCK (132016358): hexokinase-4 [K12407; EC 2.7.1.2]
- ELF5 (132010661): ETS-related transcription factor Elf-5 [K17101]
- 132016360: whey acidic protein [K17106]
- CSN2 (132002322): beta-casein [K17107]
- SHC2 (132010667): SHC-transforming protein 2 [K17447]
- SHC3 (132024896): SHC-transforming protein 3 [K17448]
- SHC4 (131999737): SHC-transforming protein 4 [K17449]
